Pathway: Amino sugar and nucleotide sugar metabolism - Citricoccus muralis
KEGG pathway cmua00520
Organism: Citricoccus muralis (Prokaryotes > Bacteria > Actinomycetota > Citricoccus)
The steps and any description are KEGG's general ones. This genome's genes are matched to them by orthology.
Class: Metabolism > Glycan biosynthesis and metabolism

UDP-MurNAc biosynthesis, Fru-6P => UDP-MurNAc (module M00995, complete in this genome):
1) D-Fructose 6-phosphate => D-Glucosamine 6-phosphate. L-Glutamine + D-Fructose 6-phosphate <=> L-Glutamate + D-Glucosamine 6-phosphate (R00768, EC 2.6.1.16). Catalysed by glutamine---fructose-6-phosphate transaminase (isomerizing): glmS (P8192_10430).
2) D-Glucosamine 6-phosphate <=> alpha-D-Glucosamine 1-phosphate. alpha-D-Glucosamine 1-phosphate <=> D-Glucosamine 6-phosphate (R02060, EC 5.4.2.10). Catalysed by phosphoglucosamine mutase: glmM (P8192_10460).
3) alpha-D-Glucosamine 1-phosphate => N-Acetyl-alpha-D-glucosamine 1-phosphate. Acetyl-CoA + alpha-D-Glucosamine 1-phosphate <=> CoA + N-Acetyl-alpha-D-glucosamine 1-phosphate (R05332, EC 2.3.1.157). Catalysed by bifunctional UDP-N-acetylglucosamine pyrophosphorylase / glucosamine-1-phosphate N-acetyltransferase: glmU (P8192_04850).
4) N-Acetyl-alpha-D-glucosamine 1-phosphate => UDP-N-acetyl-alpha-D-glucosamine. UTP + N-Acetyl-alpha-D-glucosamine 1-phosphate <=> Diphosphate + UDP-N-acetyl-alpha-D-glucosamine (R00416, EC 2.7.7.23). Catalysed by bifunctional UDP-N-acetylglucosamine pyrophosphorylase / glucosamine-1-phosphate N-acetyltransferase: glmU.
5) UDP-N-acetyl-alpha-D-glucosamine => UDP-N-acetyl-3-(1-carboxyvinyl)-D-glucosamine. Phosphoenolpyruvate + UDP-N-acetyl-alpha-D-glucosamine <=> UDP-N-acetyl-3-(1-carboxyvinyl)-D-glucosamine + Orthophosphate (R00660, EC 2.5.1.7). Catalysed by UDP-N-acetylglucosamine 1-carboxyvinyltransferase: murA (P8192_06460).
6) UDP-N-acetyl-3-(1-carboxyvinyl)-D-glucosamine => UDP-N-acetylmuramate. UDP-N-acetylmuramate + NAD+ <=> UDP-N-acetyl-3-(1-carboxyvinyl)-D-glucosamine + NADH + H+ (R03191, EC 1.3.1.98). Catalysed by UDP-N-acetylmuramate dehydrogenase: P8192_10950. Alternatively: UDP-N-acetylmuramate + NADP+ <=> UDP-N-acetyl-3-(1-carboxyvinyl)-D-glucosamine + NADPH + H+ (R03192, EC 1.3.1.98). Catalysed by UDP-N-acetylmuramate dehydrogenase: P8192_10950.

UDP-Glc biosynthesis, Glc => UDP-Glc (module M00549, complete in this genome):
1) alpha-D-Glucose => alpha-D-Glucose 6-phosphate. Polyphosphate + alpha-D-Glucose <=> Polyphosphate + alpha-D-Glucose 6-phosphate (R02189, EC 2.7.1.63). Catalysed by polyphosphate glucokinase: P8192_08705.
2) alpha-D-Glucose 6-phosphate <=> D-Glucose 1-phosphate. D-Glucose 1-phosphate <=> alpha-D-Glucose 6-phosphate (R00959, EC 5.4.2.2). Catalysed by phosphoglucomutase: pgm (P8192_01015).
3) D-Glucose 1-phosphate <=> UDP-glucose. UTP + D-Glucose 1-phosphate <=> Diphosphate + UDP-glucose (R00289, EC 2.7.7.9). Catalysed by UTP--glucose-1-phosphate uridylyltransferase: galU (P8192_00945).

GDP-Man biosynthesis, Fru-6P => GDP-Man (module M01000, complete in this genome):
1) D-Fructose 6-phosphate <=> D-Mannose 6-phosphate. D-Mannose 6-phosphate <=> D-Fructose 6-phosphate (R00772, EC 5.3.1.8). Catalysed by mannose-6-phosphate isomerase: manA (P8192_04545).
2) D-Mannose 6-phosphate <=> D-Mannose 1-phosphate (R01818, EC 5.4.2.8). Catalysed by phosphomannomutase: manB (P8192_03405), P8192_04895.
3) D-Mannose 1-phosphate <=> GDP-mannose. GTP + D-Mannose 1-phosphate <=> Diphosphate + GDP-mannose (R00885, EC 2.7.7.13). Catalysed by mannose-1-phosphate guanylyltransferase: P8192_04360.

Further reactions:
* UDP-glucose => UDP-glucuronate. UDP-glucose + H2O + 2 NAD+ <=> UDP-glucuronate + 2 NADH + 2 H+ (R00286, EC 1.1.1.22). Catalysed by UDPglucose 6-dehydrogenase: P8192_00950.
* UDP-glucose <=> UDP-alpha-D-galactose (R00291, EC 5.1.3.2). Catalysed by UDP-glucose 4-epimerase: galE (P8192_06555).
* UDP-N-acetyl-alpha-D-glucosamine <=> UDP-N-acetyl-D-mannosamine (R00420, EC 5.1.3.14). Catalysed by UDP-N-acetylglucosamine 2-epimerase (non-hydrolysing): wecB (P8192_06645).
* N-Acetyl-D-glucosamine 6-phosphate => D-Glucosamine 6-phosphate. N-Acetyl-D-glucosamine 6-phosphate + H2O <=> D-Glucosamine 6-phosphate + Acetate (R02059, EC 3.5.1.25). Catalysed by N-acetylglucosamine-6-phosphate deacetylase: P8192_03375.
* alpha-D-Glucose 6-phosphate <=> beta-D-Fructose 6-phosphate (R02740, EC 5.3.1.9). Catalysed by glucose-6-phosphate isomerase: P8192_07630.
* alpha-D-Glucose 6-phosphate <=> D-Fructose 6-phosphate (R13199, EC 5.3.1.9). Catalysed by glucose-6-phosphate isomerase: P8192_07630.
* D-Glucose 1-phosphate <=> ADP-glucose. ATP + D-Glucose 1-phosphate <=> Diphosphate + ADP-glucose (R00948, EC 2.7.7.27). Catalysed by glucose-1-phosphate adenylyltransferase: glgC (P8192_07760).
* D-Fructose => D-Fructose 6-phosphate. ATP + D-Fructose <=> ADP + D-Fructose 6-phosphate (R00760, EC 2.7.1.4). Catalysed by fructokinase: P8192_00825.

Modules complete in this genome:
* UDP-Glc biosynthesis, Glc => UDP-Glc (M00549)
* UDP-GlcNAc biosynthesis, prokaryotes, Fru-6P => UDP-GlcNAc (M00909)
* UDP-MurNAc biosynthesis, Fru-6P => UDP-MurNAc (M00995)
* GDP-Man biosynthesis, Fru-6P => GDP-Man (M01000)
